Starch and sucrose metabolism - Dinoroseobacter shibae
KEGG pathway dsh00500
Organism: Dinoroseobacter shibae (Prokaryotes > Bacteria > Alphaproteobacteria > Dinoroseobacter)
Genes are placed on KEGG's reference pathway by orthology. The organism may not use every step.
Class: Metabolism > Carbohydrate metabolism

[Reactions]
D-Glucose 1-phosphate => UDP-glucose. UTP + D-Glucose 1-phosphate <=> Diphosphate + UDP-glucose (R00289, EC 2.7.7.9). Catalysed by UTP--glucose-1-phosphate uridylyltransferase: galU (Dshi_3577).
D-Glucose 1-phosphate <=> D-Glucose 6-phosphate (R08639, EC 5.4.2.2). Catalysed by phosphoglucomutase: pgm (Dshi_2020).
D-Glucose => D-Glucose 6-phosphate. ATP + D-Glucose <=> ADP + D-Glucose 6-phosphate (R00299, EC 2.7.1.2). Catalysed by glucokinase: glk (Dshi_1655).
D-Glucose 6-phosphate <=> D-Fructose 6-phosphate (R00771, EC 5.3.1.9). Catalysed by glucose-6-phosphate isomerase: pgi (Dshi_1682).
Cellobiose => D-Glucose. Cellobiose + H2O <=> 2 D-Glucose (R00306, EC 3.2.1.21). Catalysed by beta-glucosidase: bglA (Dshi_1654).
Cellodextrin => Cellobiose + D-Glucose. Cellodextrin + (n-2) H2O <=> (n-2) D-Glucose + Cellobiose (R02887, EC 3.2.1.21). Catalysed by beta-glucosidase: bglA.
Maltose => D-Glucose. Maltose + H2O <=> 2 D-Glucose (R00028, EC 3.2.1.20). Catalysed by alpha-glucosidase: Dshi_3898, Dshi_1649.
Sucrose => D-Glucose + D-Fructose. Sucrose + H2O <=> D-Fructose + D-Glucose (R00801, EC 3.2.1.20). Catalysed by alpha-glucosidase: Dshi_3898, Dshi_1649.
D-Fructose => D-Fructose 6-phosphate. ATP + D-Fructose <=> ADP + D-Fructose 6-phosphate (R00760, EC 2.7.1.4). Catalysed by fructokinase: Dshi_2797.
Sucrose <=> D-Fructose + D-Glucose 1-phosphate. Sucrose + Orthophosphate <=> D-Fructose + D-Glucose 1-phosphate (R00803, EC 2.4.1.7). Catalysed by sucrose phosphorylase: Dshi_1824.
beta-D-Glucoside => D-Glucose. beta-D-Glucoside + H2O <=> D-Glucose + ROH (R03527, EC 3.2.1.21). Catalysed by beta-glucosidase: bglA.
